L-leucine biosynthesis in Roseovarius marisflavi

Class: Amino-acid biosynthesis. Proteins placed by automatic annotation (unreviewed entries).

Sub-pathway: L-leucine from 3-methyl-2-oxobutanoate
Step 1 of 4: 2-isopropylmalate synthase (EC 2.3.3.13). Genes: leuA (SAMN05444414_102109, A0A1M6W4F2)
  3-methyl-2-oxobutanoate + acetyl-CoA + H2O = (2S)-2-isopropylmalate + CoA + H(+) [RHEA:21524]
Step 2 of 4: 3-isopropylmalate dehydratase (EC 4.2.1.33). Genes: leuC (SAMN05444414_11949, A0A1M7BMI0), leuD (SAMN05444414_11950, A0A1M7BMM7)
  (2R,3S)-3-isopropylmalate = (2S)-2-isopropylmalate [RHEA:32287]
Step 3 of 4: 3-isopropylmalate dehydrogenase (EC 1.1.1.85). Genes: leuB (SAMN05444414_13129, A0A1M7CWY2)
  (2R,3S)-3-isopropylmalate + NAD(+) = 4-methyl-2-oxopentanoate + CO2 + NADH [RHEA:32271]
Step 4 of 4: branched-chain-amino-acid transaminase (EC 2.6.1.42). Genes: ilvE (SAMN05444414_11945, A0A1M7BMK1)
  L-leucine + 2-oxoglutarate = 4-methyl-2-oxopentanoate + L-glutamate [RHEA:18321]
  L-valine + 2-oxoglutarate = 3-methyl-2-oxobutanoate + L-glutamate [RHEA:24813]
  L-isoleucine + 2-oxoglutarate = (S)-3-methyl-2-oxopentanoate + L-glutamate [RHEA:24801]
